XMP biosynthesis via de novo pathway in Caballeronia pedi

Class: Purine metabolism. Proteins placed by automatic annotation (unreviewed entries).

Sub-pathway: XMP from IMP
Step 1 of 1: IMP dehydrogenase (EC 1.1.1.205). Genes: guaB (AWB80_03178, A0A158B9T3)
  IMP + NAD(+) + H2O = XMP + NADH + H(+) [RHEA:11708]
